A KEGG organism pathway
Organism: Sporomusa acidovorans (Prokaryotes > Bacteria > other Bacillota > Sporomusa)
The steps and any description are KEGG's general ones. This genome's genes are matched to them by orthology.
Only part of this genome's gene assignments is listed here.

[Reaction sequence 1]
Step 1: L-Aspartate => 4-Phospho-L-aspartate. ATP + L-Aspartate <=> ADP + 4-Phospho-L-aspartate (R00480, EC 2.7.2.4). Catalysed by aspartate kinase: lysC_1 (SPACI_026840), lysC_2 (SPACI_032630).
Step 2: 4-Phospho-L-aspartate => L-Aspartate 4-semialdehyde. L-Aspartate 4-semialdehyde + Orthophosphate + NADP+ <=> 4-Phospho-L-aspartate + NADPH + H+ (R02291, EC 1.2.1.11). Catalysed by aspartate-semialdehyde dehydrogenase: asd (SPACI_026830).
Step 3: L-Aspartate 4-semialdehyde <=> L-Homoserine. L-Homoserine + NAD+ <=> L-Aspartate 4-semialdehyde + NADH + H+ (R01773, EC 1.1.1.3). Catalysed by homoserine dehydrogenase: hom (SPACI_028550). Alternatively: L-Homoserine + NADP+ <=> L-Aspartate 4-semialdehyde + NADPH + H+ (R01775, EC 1.1.1.3). Catalysed by homoserine dehydrogenase: hom.
Step 4: L-Homoserine => O-Phospho-L-homoserine. ATP + L-Homoserine <=> ADP + O-Phospho-L-homoserine (R01771, EC 2.7.1.39). Catalysed by homoserine kinase: thrB_1 (SPACI_028540); homoserine kinase type II: thrB_2 (SPACI_043830).
Step 5: O-Phospho-L-homoserine => L-Threonine. O-Phospho-L-homoserine + H2O <=> L-Threonine + Orthophosphate (R01466, EC 4.2.3.1). Catalysed by threonine synthase: thrC (SPACI_033130).

[Reaction sequence 2]
Step 1: 3-Phospho-D-glycerate <=> 3-Phosphonooxypyruvate. 3-Phospho-D-glycerate + NAD+ <=> 3-Phosphonooxypyruvate + NADH + H+ (R01513, EC 1.1.1.95). Catalysed by D-3-phosphoglycerate dehydrogenase / 2-oxoglutarate reductase: serA_1 (SPACI_002860).
Step 2: 3-Phosphonooxypyruvate <=> O-Phospho-L-serine. O-Phospho-L-serine + 2-Oxoglutarate <=> 3-Phosphonooxypyruvate + L-Glutamate (R04173, EC 2.6.1.52). Catalysed by phosphoserine aminotransferase: serC (SPACI_053720).
Step 3: O-Phospho-L-serine => L-Serine. O-Phospho-L-serine + H2O <=> L-Serine + Orthophosphate (R00582, EC 3.1.3.3). Catalysed by phosphoserine phosphatase: pspA_1 (SPACI_021000), pspA_2 (SPACI_053710).

[Reaction sequence 3]
Step 1: Glycine + Lipoylprotein <=> [Protein]-S8-aminomethyldihydrolipoyllysine + CO2 (R03425, EC 1.4.4.2). Catalysed by glycine cleavage system P protein (glycine dehydrogenase) subunit 1: gcvPA (SPACI_053620).
Step 2: [Protein]-S8-aminomethyldihydrolipoyllysine + Tetrahydrofolate <=> Dihydrolipoylprotein + 5,10-Methylenetetrahydrofolate + Ammonia (R04125, EC 2.1.2.10). Catalysed by glycine cleavage system T protein (aminomethyltransferase): gcvT (SPACI_053640).
Step 3: Dihydrolipoylprotein => Lipoylprotein. Dihydrolipoylprotein + NAD+ <=> Lipoylprotein + NADH + H+ (R03815, EC 1.8.1.4). Catalysed by dihydrolipoyl dehydrogenase: pdhD (SPACI_040080), lpd (SPACI_053570).
Step 4: From the substrate of step 2: Glycine + Tetrahydrofolate => Ammonia + 5,10-Methylenetetrahydrofolate. Glycine + Tetrahydrofolate + NAD+ <=> 5,10-Methylenetetrahydrofolate + Ammonia + CO2 + NADH + H+ (R01221, EC 1.4.1.27). Catalysed by glycine cleavage system P protein (glycine dehydrogenase) subunit 1: gcvPA; dihydrolipoyl dehydrogenase: pdhD, lpd; glycine cleavage system T protein (aminomethyltransferase): gcvT; glycine cleavage system H protein: gcvH_1 (SPACI_035990), gcvH_2 (SPACI_036020), gcvH_3 (SPACI_053630).

[Further reactions]
  Glycine <=> L-Serine. 5,10-Methylenetetrahydrofolate + Glycine + H2O <=> Tetrahydrofolate + L-Serine (R00945, EC 2.1.2.1). Catalysed by glycine hydroxymethyltransferase: glyA (SPACI_043580).
  L-Serine => Pyruvate. L-Serine <=> Pyruvate + Ammonia (R00220, EC 4.3.1.17, 4.3.1.19). Catalysed by L-serine dehydratase: sdhB_2 (SPACI_020210), sdhA_2 (SPACI_020220); threonine dehydratase: tdcB_1 (SPACI_002610), tdcB_2 (SPACI_045740), tdcB_3 (SPACI_053820).
  L-Threonine <=> Glycine. L-Threonine <=> Glycine + Acetaldehyde (R00751, EC 4.1.2.48). Catalysed by threonine aldolase: ltaA (SPACI_002110).
  Betaine => N,N-Dimethylglycine. Betaine + Co(I) corrinoid protein <=> N,N-Dimethylglycine + Methyl-Co(III) corrinoid protein (R12787, EC 2.1.1.376). Catalysed by glycine betaine---corrinoid protein Co-methyltransferase: mtgB_1 (SPACI_034660), mtgB_2 (SPACI_039610), mtgB_3 (SPACI_043820), mtgB_6 (SPACI_045540).
  Glycine <=> L-Allothreonine. L-Allothreonine <=> Glycine + Acetaldehyde (R06171, EC 4.1.2.48). Catalysed by threonine aldolase: ltaA.
  L-Threonine => 2-Oxobutanoate. L-Threonine <=> 2-Oxobutanoate + Ammonia (R00996, EC 4.3.1.19). Catalysed by threonine dehydratase: tdcB_1, tdcB_2, tdcB_3.
  L-Threonine => L-2-Amino-3-oxobutanoic acid. L-Threonine + NAD+ <=> L-2-Amino-3-oxobutanoic acid + NADH + H+ (R01465, EC 1.1.1.103). Catalysed by threonine 3-dehydrogenase: tdh_1 (SPACI_022260), tdh_2 (SPACI_022470).
  L-Serine <=> D-Serine (R00589, EC 5.1.1.10). Catalysed by amino-acid racemase: ygeA (SPACI_012650).
  L-Serine => L-Tryptophan. L-Serine + Indoleglycerol phosphate <=> L-Tryptophan + D-Glyceraldehyde 3-phosphate + H2O (R02722, EC 4.2.1.20). Catalysed by tryptophan synthase alpha chain: trpA (SPACI_031780).
  D-Glycerate => 2-Phospho-D-glycerate. D-Glycerate + ATP <=> 2-Phospho-D-glycerate + ADP (R08572, EC 2.7.1.165). Catalysed by glycerate 2-kinase: glxK (SPACI_025070).
  2-Phospho-D-glycerate <=> 3-Phospho-D-glycerate (R01518, EC 5.4.2.12). Catalysed by 2,3-bisphosphoglycerate-independent phosphoglycerate mutase: gpmI_2 (SPACI_041040).

The pathway described above: Glycine, serine and threonine metabolism - Sporomusa acidovorans
KEGG pathway sacv00260
Class: Metabolism > Amino acid metabolism

[Modules complete in this genome]
  Serine biosynthesis, glycerate-3P => serine (M00020)
  Threonine biosynthesis, aspartate => homoserine => threonine (M00018)
